Lipid metabolism > glycerolipid biosynthesis > phosphatidate > lyso-glycerophospholipid acyltransferase
Trifolium pratense, MapMan bin assignment (PLAZA 5.0)

Identifier: 5.2.1.5
Parent bin: Lipid metabolism > glycerolipid biosynthesis > phosphatidate

Genes assigned to this bin (1):
- TPR.G14269
